GMP biosynthesis in Burkholderia diffusa

Class: Purine metabolism. Proteins placed by automatic annotation (unreviewed entries).

Sub-pathway: GMP from XMP (L-Gln route)
Step 1 of 1: GMP synthase (glutamine-hydrolyzing) (EC 6.3.5.2). Genes: guaA (BDI24065_05919, A0A6P2QH84)
  XMP + L-glutamine + ATP + H2O = GMP + L-glutamate + AMP + diphosphate + 2 H(+) [RHEA:11680]
